Dimethylallyl diphosphate biosynthesis in Prevotella corporis

Class: Isoprenoid biosynthesis. Proteins placed by automatic annotation (unreviewed entries).

Sub-pathway: dimethylallyl diphosphate from (2E)-4-hydroxy-3-methylbutenyl diphosphate
Step 1 of 1: 4-hydroxy-3-methylbut-2-enyl diphosphate reductase (EC 1.17.7.4). Genes: ispH (HMPREF3226_00069, A0A133QQD6)
  isopentenyl diphosphate + 2 oxidized [2Fe-2S]-[ferredoxin] + H2O = (2E)-4-hydroxy-3-methylbut-2-enyl diphosphate + 2 reduced [2Fe-2S]-[ferredoxin] + 2 H(+) [RHEA:24488]
  dimethylallyl diphosphate + 2 oxidized [2Fe-2S]-[ferredoxin] + H2O = (2E)-4-hydroxy-3-methylbut-2-enyl diphosphate + 2 reduced [2Fe-2S]-[ferredoxin] + 2 H(+) [RHEA:24825]
